Myo-inositol biosynthesis in Laodelphax striatellus

Class: Polyol metabolism. Proteins placed by automatic annotation (unreviewed entries).

Sub-pathway: myo-inositol from D-glucose 6-phosphate
Step 1 of 2: inositol-3-phosphate synthase (EC 5.5.1.4). Genes: LSTR_LSTR006356 (A0A482XCV9)
  D-glucose 6-phosphate = 1D-myo-inositol 3-phosphate [RHEA:10716]
Step 2 of 2: inositol-phosphate phosphatase (EC 3.1.3.25). Genes: LSTR_LSTR013361 (A0A482XAT7), LSTR_LSTR006740 (A0A482XU99)
  a myo-inositol phosphate + H2O = myo-inositol + phosphate [RHEA:24056]
